D-Amino acid metabolism - Nitrospira moscoviensis
KEGG pathway nmv00470
Organism: Nitrospira moscoviensis (Prokaryotes > Bacteria > Nitrospirota > Nitrospira)
Genes are placed on KEGG's reference pathway by orthology. The organism may not use every step.
Class: Metabolism > Metabolism of other amino acids

Reactions
  D-Ornithine <=> 5-Amino-2-oxopentanoic acid. D-Ornithine + 2-Oxo acid <=> 5-Amino-2-oxopentanoic acid + D-Amino acid (R02459, EC 2.6.1.21). Catalysed by D-alanine transaminase: dat (NITMOv2_4486).
  D-Arginine <=> 5-Guanidino-2-oxopentanoate. D-Arginine + 2-Oxo acid <=> 5-Guanidino-2-oxopentanoate + D-Amino acid (R02924, EC 2.6.1.21). Catalysed by D-alanine transaminase: dat.
  L-Alanine <=> D-Alanine (R00401, EC 5.1.1.1). Catalysed by alanine racemase: alr (NITMOv2_1754).
  D-Alanine <=> Pyruvate. D-Alanine + 2-Oxoglutarate <=> Pyruvate + D-Glutamate (R01148, EC 2.6.1.21). Catalysed by D-alanine transaminase: dat.
  D-Alanine => D-Alanyl-D-alanine. ATP + 2 D-Alanine <=> ADP + Orthophosphate + D-Alanyl-D-alanine (R01150, EC 6.3.2.4). Catalysed by D-alanine-D-alanine ligase: ddlA (NITMOv2_0392), ddlB (NITMOv2_0625).
  D-Alanine <=> Pyruvate. D-Amino acid + Pyruvate <=> 2-Oxo acid + D-Alanine (R01344, EC 2.6.1.21). Catalysed by D-alanine transaminase: dat.
  D-Glutamine => D-Glutamate. D-Glutamine + H2O <=> D-Glutamate + Ammonia (R01579, EC 3.5.1.2). Catalysed by phosphoribosylformylglycinamidine synthase subunit PurQ / glutaminase: purQ (NITMOv2_1305).
  D-Glutamate => UDP-N-acetylmuramoyl-L-alanyl-D-glutamate. ATP + UDP-N-acetylmuramoyl-L-alanine + D-Glutamate <=> ADP + Orthophosphate + UDP-N-acetylmuramoyl-L-alanyl-D-glutamate (R02783, EC 6.3.2.9). Catalysed by UDP-N-acetylmuramoylalanine--D-glutamate ligase: murD (NITMOv2_0620).
  D-Phenylalanine <=> Phenylpyruvate. D-Phenylalanine + 2-Oxoglutarate <=> Phenylpyruvate + D-Glutamate (R01582, EC 2.6.1.21). Catalysed by D-alanine transaminase: dat.
  LL-2,6-Diaminoheptanedioate <=> meso-2,6-Diaminoheptanedioate (R02735, EC 5.1.1.7). Catalysed by diaminopimelate epimerase: dapF (NITMOv2_0523).
  meso-2,6-Diaminoheptanedioate => L-Lysine. meso-2,6-Diaminoheptanedioate <=> L-Lysine + CO2 (R00451, EC 4.1.1.20). Catalysed by diaminopimelate decarboxylase: lysA (NITMOv2_0405), NITMOv2_3385.
  D-Lysine => 6-Amino-2-oxohexanoate. D-Lysine + 2-Oxo acid <=> 6-Amino-2-oxohexanoate + D-Amino acid (R02851, EC 2.6.1.21). Catalysed by D-alanine transaminase: dat.
